Protein lipoylation via exogenous pathway in Stachybotrys chlorohalonatus IBT 40285

Class: Protein modification. Proteins placed by automatic annotation (unreviewed entries).

Other members. Genes: S40285_01778 (A0A084R281)
